A KEGG organism pathway
Organism: Pseudomonas triclosanedens (Prokaryotes > Bacteria > other Gammaproteobacteria > Pseudomonas)
The steps and any description are KEGG's general ones. This genome's genes are matched to them by orthology.
Only part of this genome's gene assignments is listed here.

[Genes]
- OU419_17995: serine O-acetyltransferase [K00640; EC 2.3.1.30]
- cysE (OU419_22120): serine O-acetyltransferase [K00640; EC 2.3.1.30]
- OU419_27325: undecaprenyl-phosphate glucose phosphotransferase [K03606; EC 2.7.8.31]
- alg8 (OU419_22550): mannuronan synthase [K19290; EC 2.4.1.33]
- OU419_22555: PilZ domain-containing protein [K19291; EC 2.4.1.33]
- OU419_22585: MBOAT family protein [K19294]

Name of this pathway: Exopolysaccharide biosynthesis - Pseudomonas triclosanedens
KEGG pathway ptrl00543
Class: Metabolism > Glycan biosynthesis and metabolism
